# RNA biosynthesis > transcriptional regulation > transcription factor (LIM)

Organism: Coffea canephora
Source: MapMan bin assignment (PLAZA 5.0)

Genes assigned to this bin (6):
Cc04_g13070, Cc02_g07000, Cc02_g19900, Cc02_g37690, Cc08_g14370, Cc10_g05010

Identifier: 15.5.39
Parent bin: RNA biosynthesis > transcriptional regulation
